TCA cycle in Corynebacterium epidermidicanis DSM 45586
Subsystem of EMBL GEMs Corynebacterium epidermidicanis DSM 45586, a genome-scale metabolic model of Corynebacterium epidermidicanis DSM 45586. It holds 3 reactions and 3 genes.
The model file names no subsystems; reactions are grouped by the subsystem or pathway that their identifiers have in BiGG, VMH, KEGG or MetaCyc, so a group may be only a fragment of its pathway.

1. Pyruvate carboxylase (PC), EC 6.4.1.1
   ATP + Bicarbonate + Pyruvate → ADP + H+ + Oxaloacetate + Phosphate  (cytosol)
   Genes: WP_047239657.1 or WP_083984412.1

2. Pyruvate dehydrogenase (dihydrolipoamide dehydrogenase) reversible (PDHcr), EC 1.8.1.4
   Nicotinamide adenine dinucleotide + Dihydrolipoamide → H+ + Nicotinamide adenine dinucleotide - reduced + Lipoamide  (cytosol)
   Genes: WP_047240976.1

3. Oxoglutarate dehydrogenase (lipoamide) (AKGDa), EC 1.2.4.2
   2-Oxoglutarate + H+ + Lipoamide ⇌ CO2 + S Succinyldihydrolipoamide  (cytosol)